AGORA2 Staphylococcus succinus SNUC 1280: Peptide metabolism
Organism: Staphylococcus succinus SNUC 1280
18 reactions and 3 genes.

1. Hydrolysis of L-alanyl-L-aspartate (ALAASP1c), EC 3.4.11.23
   L-alanyl-L-aspartate + H2O <-> L-alanine + L-aspartate  (cytosol)
   Genes: BU060_RS01910 or BU060_RS03345 or BU060_RS05125

2. Hydrolysis of L-alanyl-L-glutamine (ALAGLN1c), EC 3.4.11.23
   L-alanyl-L-glutamine + H2O <-> L-alanine + L-glutamine  (cytosol)
   Genes: BU060_RS01910 or BU060_RS03345 or BU060_RS05125

3. Hydrolysis of L-alanyl-L-glutamate (ALAGLU1c), EC 3.4.11.23
   L-alanyl-L-glutamate + H2O <-> L-alanine + L-glutamate  (cytosol)
   Genes: BU060_RS01910 or BU060_RS03345 or BU060_RS05125

4. Hydrolysis of L-alanylglycine (ALAGLY1c), EC 3.4.11.23
   L-alanylglycine + H2O <-> L-alanine + Glycine  (cytosol)
   Genes: BU060_RS01910 or BU060_RS03345 or BU060_RS05125

5. Hydrolysis of L-alanyl-L-histidine (ALAHIS1c), EC 3.4.11.23
   L-alanyl-L-histidine + H2O <-> L-alanine + L-histidine  (cytosol)
   Genes: BU060_RS01910 or BU060_RS03345 or BU060_RS05125

6. Hydrolysis of L-alanyl-L-leucine (ALALEU1c), EC 3.4.11.23
   L-alanyl-L-leucine + H2O <-> L-alanine + L-leucine  (cytosol)
   Genes: BU060_RS01910 or BU060_RS03345 or BU060_RS05125

7. Hydrolysis of L-alanyl-L-threonine (ALATHR1c), EC 3.4.11.23
   L-alanyl-L-threonine + H2O <-> L-alanine + L-threonine  (cytosol)
   Genes: BU060_RS01910 or BU060_RS03345 or BU060_RS05125

8. Hydrolysis of L-methionyl-L-alanine (METALA1c), EC 3.4.11.23
   H2O + L-methionyl-L-alanine <-> L-alanine + L-methionine  (cytosol)
   Genes: BU060_RS01910 or BU060_RS03345 or BU060_RS05125

9. Hydrolysis of Glycyl-L-methionine (GLYMET1c), EC 3.4.11.23
   Glycyl-L-methionine + H2O <-> Glycine + L-methionine  (cytosol)
   Genes: BU060_RS01910 or BU060_RS03345 or BU060_RS05125

10. Hydrolysis of Glycyl-L-asparagine (GLYASN1c), EC 3.4.11.23
   Glycyl-L-asparagine + H2O <-> L-asparagine + Glycine  (cytosol)
   Genes: BU060_RS01910 or BU060_RS03345 or BU060_RS05125

11. Hydrolysis of Glycyl-L-aspartate (GLYASP1c), EC 3.4.11.23
   Glycyl-L-aspartate + H2O <-> L-aspartate + Glycine  (cytosol)
   Genes: BU060_RS01910 or BU060_RS03345 or BU060_RS05125

12. Hydrolysis of Glycyl-L-glutamine (GLYGLN1c), EC 3.4.11.23
   Glycyl-L-glutamine + H2O <-> L-glutamine + Glycine  (cytosol)
   Genes: BU060_RS01910 or BU060_RS03345 or BU060_RS05125

13. Hydrolysis of Glycyl-L-glutamate (GLYGLU1c), EC 3.4.11.23
   Glycyl-L-glutamate + H2O <-> L-glutamate + Glycine  (cytosol)
   Genes: BU060_RS01910 or BU060_RS03345 or BU060_RS05125

14. Hydrolysis of Glycylleucine (GLYLEUHYDROc), EC 3.4.11.2
   Glycylleucine + H2O <-> Glycine + L-leucine  (cytosol)
   Genes: BU060_RS01910 or BU060_RS03345 or BU060_RS05125

15. Hydrolysis of Glycylphenylalanine (GLYPHEHYc), EC 3.4.11.2
   Glycylphenylalanine + H2O <-> Glycine + L-phenylalanine  (cytosol)
   Genes: BU060_RS01910 or BU060_RS03345 or BU060_RS05125

16. Hydrolysis of Prolylglycine (GLYPROPRO1c), EC 3.4.13.18
   Glycylproline + H2O <-> Glycine + L-proline  (cytosol)
   Genes: BU060_RS01910 or BU060_RS03345 or BU060_RS05125

17. Hydrolysis of Glycyl-L-tyrosine (GLYTYR1c), EC 3.4.11.23
   Glycyl-L-tyrosine + H2O <-> Glycine + L-tyrosine  (cytosol)
   Genes: BU060_RS01910 or BU060_RS03345 or BU060_RS05125

18. Gly-Cys aminopeptidase (AMPTASEGC)
   Gly-Cys + H2O -> L-cysteine + Glycine  (cytosol)
   Genes: BU060_RS01910 or BU060_RS03345 or BU060_RS05125